A KEGG organism pathway
Organism: Ferruginibacter albus (Prokaryotes > Bacteria > Bacteroidota > Ferruginibacter)
Genes are placed on KEGG's reference pathway by orthology. The organism may not use every step.

[Genes]
- nth (K9M53_01480): endonuclease III [K10773; EC 3.2.2.-, 4.2.99.18]
- ung (K9M53_10905): uracil-DNA glycosylase [K03648; EC 3.2.2.27]
- mutY (K9M53_14385): A/G-specific adenine glycosylase [K03575; EC 3.2.2.31]
- K9M53_12520: DNA-3-methyladenine glycosylase [K03652; EC 3.2.2.21]
- K9M53_06595: endonuclease [K05522; EC 3.2.2.-, 4.2.99.18]
- K9M53_15550: DNA-3-methyladenine glycosylase 2 family protein [K01247; EC 3.2.2.21]
- K9M53_09985: DNA-3-methyladenine glycosylase I [K01246; EC 3.2.2.20]
- xth (K9M53_00905): exodeoxyribonuclease III [K01142; EC 3.1.11.2]
- polA (K9M53_15285): DNA polymerase I [K02335; EC 2.7.7.7]
- recJ (K9M53_02970): single-stranded-DNA-specific exonuclease RecJ [K07462; EC 3.1.-.-]
- ligA (K9M53_00985): NAD-dependent DNA ligase LigA [K01972; EC 6.5.1.2]

This pathway is Base excision repair - Ferruginibacter albus.
KEGG pathway fei03410
Class: Genetic Information Processing > Replication and repair
